Pantothenate and CoA biosynthesis - Planctopirus ephydatiae
KEGG pathway peh00770
Organism: Planctopirus ephydatiae (Prokaryotes > Bacteria > Planctomycetota > Planctopirus)
Genes are placed on KEGG's reference pathway by orthology. The organism may not use every step.
Class: Metabolism > Metabolism of cofactors and vitamins

Pantothenate biosynthesis, valine/L-aspartate => pantothenate (module M00119, complete in this genome):
(1) L-Valine <=> 3-Methyl-2-oxobutanoic acid. L-Valine + 2-Oxoglutarate <=> 3-Methyl-2-oxobutanoic acid + L-Glutamate (R01214, EC 2.6.1.42). Catalysed by branched-chain amino acid aminotransferase: ilvE_1 (Spb1_01580), ilvE_2 (Spb1_27620).
(2) 3-Methyl-2-oxobutanoic acid => 2-Dehydropantoate. 5,10-Methylenetetrahydrofolate + 3-Methyl-2-oxobutanoic acid + H2O <=> Tetrahydrofolate + 2-Dehydropantoate (R01226, EC 2.1.2.11). Catalysed by 3-methyl-2-oxobutanoate hydroxymethyltransferase: panB (Spb1_24840).
(3) 2-Dehydropantoate <=> (R)-Pantoate. (R)-Pantoate + NADP+ <=> 2-Dehydropantoate + NADPH + H+ (R02472, EC 1.1.1.169). Catalysed by 2-dehydropantoate 2-reductase: Spb1_37370.
(4) New starting compound: L-Aspartate => beta-Alanine. L-Aspartate <=> beta-Alanine + CO2 (R00489, EC 4.1.1.11). Catalysed by aspartate 1-decarboxylase: panD (Spb1_06510).
(5) (R)-Pantoate + beta-Alanine => Pantothenate. ATP + (R)-Pantoate + beta-Alanine <=> AMP + Diphosphate + Pantothenate (R02473, EC 6.3.2.1). Catalysed by pantoate--beta-alanine ligase: panC (Spb1_30320).

Coenzyme A biosynthesis, pantothenate => CoA (module M00120, complete in this genome):
(1) Pantothenate => D-4'-Phosphopantothenate. ATP + Pantothenate <=> ADP + D-4'-Phosphopantothenate (R03018, EC 2.7.1.33). Catalysed by type III pantothenate kinase: coaX (Spb1_05120).
(2) D-4'-Phosphopantothenate => (R)-4'-Phosphopantothenoyl-L-cysteine. CTP + D-4'-Phosphopantothenate + L-Cysteine <=> CMP + Diphosphate + (R)-4'-Phosphopantothenoyl-L-cysteine (R04231, EC 6.3.2.5). Catalysed by phosphopantothenoylcysteine decarboxylase / phosphopantothenate---cysteine ligase: coaBC_2 (Spb1_28810).
(3) (R)-4'-Phosphopantothenoyl-L-cysteine => Pantetheine 4'-phosphate. (R)-4'-Phosphopantothenoyl-L-cysteine <=> Pantetheine 4'-phosphate + CO2 (R03269, EC 4.1.1.36). Catalysed by phosphopantothenoylcysteine decarboxylase / phosphopantothenate---cysteine ligase: coaBC_2.
(4) Pantetheine 4'-phosphate <=> Dephospho-CoA. ATP + Pantetheine 4'-phosphate <=> Diphosphate + Dephospho-CoA (R03035, EC 2.7.7.3). Catalysed by pantetheine-phosphate adenylyltransferase: coaD (Spb1_19470).
(5) Dephospho-CoA => CoA. ATP + Dephospho-CoA <=> ADP + CoA (R00130, EC 2.7.1.24). Catalysed by dephospho-CoA kinase: coaE (Spb1_03140).

Further reactions:
  3-Aminopropanal => beta-Alanine. 3-Aminopropanal + NAD+ + H2O <=> beta-Alanine + NADH + H+ (R00904, EC 1.2.1.3). Catalysed by aldehyde dehydrogenase (NAD+): betB (Spb1_27110).
  Pantetheine 4'-phosphate <=> Dephospho-CoA. Dephospho-CoA + H2O <=> Pantetheine 4'-phosphate + AMP (R03036, EC 3.6.1.9). Catalysed by nucleoside triphosphate diphosphatase: mazG (Spb1_20120).
  CoA + Apo-[acyl-carrier protein] => Acyl-carrier protein + Adenosine 3',5'-bisphosphate. CoA + Apo-[acyl-carrier protein] <=> Adenosine 3',5'-bisphosphate + Acyl-carrier protein (R01625, EC 2.7.8.7, 2.7.8.-). Catalysed by holo-[acyl-carrier protein] synthase: acpS (Spb1_23800); 4'-phosphopantetheinyl transferase: Spb1_25240, psf-1 (Spb1_37390).
  Pyruvate => (S)-2-Acetolactate. (S)-2-Acetolactate + CO2 <=> 2 Pyruvate (R00226, EC 2.2.1.6). Catalysed by acetolactate synthase I/II/III large subunit: ilvB1 (Spb1_21060); acetolactate synthase I/III small subunit: ilvH (Spb1_18530).
  (S)-2-Acetolactate => (R)-2,3-Dihydroxy-3-methylbutanoate. (R)-2,3-Dihydroxy-3-methylbutanoate + NADP+ <=> (S)-2-Acetolactate + NADPH + H+ (R04439, EC 1.1.1.86). Catalysed by ketol-acid reductoisomerase: ilvC (Spb1_18540).
  (R)-2,3-Dihydroxy-3-methylbutanoate => 3-Methyl-2-oxobutanoic acid. (R)-2,3-Dihydroxy-3-methylbutanoate <=> 3-Methyl-2-oxobutanoic acid + H2O (R04441, EC 4.2.1.9). Catalysed by dihydroxy-acid dehydratase: ilvD (Spb1_39640).
  Pantetheine => Pantetheine 4'-phosphate. ATP + Pantetheine <=> ADP + Pantetheine 4'-phosphate (R02971, EC 2.7.1.33). Catalysed by type III pantothenate kinase: coaX.
  N-((R)-Pantothenoyl)-L-cysteine => (R)-4'-Phosphopantothenoyl-L-cysteine. ATP + N-((R)-Pantothenoyl)-L-cysteine <=> ADP + (R)-4'-Phosphopantothenoyl-L-cysteine (R04391, EC 2.7.1.33). Catalysed by type III pantothenate kinase: coaX.

Compounds on the reference map, across all species:
CoA; Pyruvate; L-Aspartate; Adenosine 3',5'-bisphosphate; L-Cysteine; beta-Alanine; Uracil; 3-Methyl-2-oxobutanoic acid; L-Valine; Acyl-carrier protein; 5,6-Dihydrouracil; (R)-Pantoate; Spermine; Pantetheine; Pantothenate; Dephospho-CoA; 2-Dehydropantoate; (R)-4-Dehydropantoate; (R)-3,3-Dimethylmalate; Pantetheine 4'-phosphate; 3-Ureidopropionate; D-4'-Phosphopantothenate; Apo-[acyl-carrier protein]; N-((R)-Pantothenoyl)-L-cysteine; (R)-2,3-Dihydroxy-3-methylbutanoate; (R)-4'-Phosphopantothenoyl-L-cysteine; 3-Aminopropanal; Pantothenol; (S)-2-Acetolactate; (R)-4-Phosphopantoate

Modules complete in this genome:
  Valine/isoleucine biosynthesis, pyruvate => valine / 2-oxobutanoate => isoleucine (M00019)
  Pantothenate biosynthesis, valine/L-aspartate => pantothenate (M00119)
  Coenzyme A biosynthesis, pantothenate => CoA (M00120)

Related pathways:
  Glycolysis / Gluconeogenesis; Pyrimidine metabolism; Alanine, aspartate and glutamate metabolism; Cysteine and methionine metabolism; Arginine and proline metabolism; beta-Alanine metabolism; Propanoate metabolism
